Organism: Bifidobacterium callimiconis. Proteins placed by automatic annotation (unreviewed entries).

Member: aldose 1-epimerase (EC 5.1.3.3). Genes: D2E23_1673 (A0A430FBZ8)
  alpha-D-glucose = beta-D-glucose [RHEA:10264]

Pathway: hexose metabolism (carbohydrate metabolism) in Bifidobacterium callimiconis.
